Galactose metabolism in Aquariibacter albus

Class: Carbohydrate metabolism. Proteins placed by automatic annotation (unreviewed entries).

Member: UDP-glucose 4-epimerase (EC 5.1.3.2). Genes: galE (H4F90_11240, A0A839HTG7)
  UDP-alpha-D-glucose = UDP-alpha-D-galactose [RHEA:22168]
